A KEGG organism pathway
Organism: Singulisphaera photorubra (Prokaryotes > Bacteria > Planctomycetota > Singulisphaera)
Derived from the reference map by orthology, which does not show that the pathway is active here.
Only part of this genome's gene assignments is listed here.

[Reactions]
- L-Tyrosine <=> 3-(4-Hydroxyphenyl)pyruvate. L-Tyrosine + 2-Oxoglutarate <=> 3-(4-Hydroxyphenyl)pyruvate + L-Glutamate (R00734, EC 2.6.1.9). Catalysed by histidinol-phosphate aminotransferase: hisC (V5E97_39535).

This pathway is Novobiocin biosynthesis - Singulisphaera photorubra.
KEGG pathway sing00401
Class: Metabolism > Biosynthesis of other secondary metabolites
